L-serine biosynthesis in Sphingobium vermicomposti

Class: Amino-acid biosynthesis. Proteins placed by automatic annotation (unreviewed entries).

Sub-pathway: L-serine from 3-phospho-D-glycerate
Step 1 of 3: phosphoglycerate dehydrogenase (EC 1.1.1.95); 2-oxoglutarate reductase (EC 1.1.1.399). Genes: FHS54_000724 (A0A846MDC2)
  (2R)-3-phosphoglycerate + NAD(+) = 3-phosphooxypyruvate + NADH + H(+) [RHEA:12641]
  (R)-2-hydroxyglutarate + NAD(+) = 2-oxoglutarate + NADH + H(+) [RHEA:49612]
Step 2 of 3: phosphoserine transaminase (EC 2.6.1.52). Genes: FHS54_000725 (A0A846MG70)
  O-phospho-L-serine + 2-oxoglutarate = 3-phosphooxypyruvate + L-glutamate [RHEA:14329]
  4-(phosphooxy)-L-threonine + 2-oxoglutarate = (R)-3-hydroxy-2-oxo-4-phosphooxybutanoate + L-glutamate [RHEA:16573]
Step 3 of 3: phosphoserine phosphatase (EC 3.1.3.3). Genes: FHS54_001435 (A0A846M3I1)
  O-phospho-L-serine + H2O = L-serine + phosphate [RHEA:21208]
  O-phospho-D-serine + H2O = D-serine + phosphate [RHEA:24873]
